Terpenoid backbone biosynthesis - Brevundimonas vancanneytii
KEGG pathway bvy00900
Organism: Brevundimonas vancanneytii (Prokaryotes > Bacteria > Alphaproteobacteria > Brevundimonas)
The steps and any description are KEGG's general ones. This genome's genes are matched to them by orthology.
Class: Metabolism > Metabolism of terpenoids and polyketides

Terpenoids, also known as isoprenoids, are a large class of natural products consisting of isoprene (C5) units. There are two biosynthetic pathways, the mevalonate pathway and the non-mevalonate pathway or the MEP/DOXP pathway, for the terpenoid building blocks: isopentenyl diphosphate (IPP) and dimethylallyl diphosphate (DMAPP). The action of prenyltransferases then generates higher-order building blocks: geranyl diphosphate (GPP), farsenyl diphosphate (FPP), and geranylgeranyl diphosphate (GGPP), which are the precursors of monoterpenoids (C10), sesquiterpenoids (C15), and diterpenoids (C20), respectively. Condensation of these building blocks gives rise to the precursors of sterols (C30) and carotenoids (C40). The MEP/DOXP pathway is absent in higher animals and fungi, but in green plants the MEP/DOXP and mevalonate pathways co-exist in separate cellular compartments. The MEP/DOXP pathway, operating in the plastids, is responsible for the formation of essential oil monoterpenes and linalyl acetate, some sesquiterpenes, diterpenes, and carotenoids and phytol. The mevalonate pathway, operating in the cytosol, gives rise to triterpenes, sterols, and most sesquiterpenes.

C5 isoprenoid biosynthesis, non-mevalonate pathway (module M00096, complete in this genome):
1) D-Glyceraldehyde 3-phosphate + Pyruvate <=> 1-Deoxy-D-xylulose 5-phosphate. Pyruvate + D-Glyceraldehyde 3-phosphate <=> 1-Deoxy-D-xylulose 5-phosphate + CO2 (R05636, EC 2.2.1.7). Catalysed by 1-deoxy-D-xylulose-5-phosphate synthase: dxs (NCTC9239_02378).
2) 1-Deoxy-D-xylulose 5-phosphate => 2-C-Methyl-D-erythritol 4-phosphate. 2-C-Methyl-D-erythritol 4-phosphate + NADP+ <=> 1-Deoxy-D-xylulose 5-phosphate + NADPH + H+ (R05688, EC 1.1.1.267). Catalysed by 1-deoxy-D-xylulose-5-phosphate reductoisomerase: dxr (NCTC9239_01876).
3) 2-C-Methyl-D-erythritol 4-phosphate => 4-(Cytidine 5'-diphospho)-2-C-methyl-D-erythritol. 2-C-Methyl-D-erythritol 4-phosphate + CTP <=> 4-(Cytidine 5'-diphospho)-2-C-methyl-D-erythritol + Diphosphate (R05633, EC 2.7.7.60). Catalysed by 2-C-methyl-D-erythritol 4-phosphate cytidylyltransferase / 2-C-methyl-D-erythritol 2,4-cyclodiphosphate synthase: ispDF (NCTC9239_01631).
4) 4-(Cytidine 5'-diphospho)-2-C-methyl-D-erythritol => 2-Phospho-4-(cytidine 5'-diphospho)-2-C-methyl-D-erythritol. 4-(Cytidine 5'-diphospho)-2-C-methyl-D-erythritol + ATP <=> 2-Phospho-4-(cytidine 5'-diphospho)-2-C-methyl-D-erythritol + ADP (R05634, EC 2.7.1.148). Catalysed by 4-diphosphocytidyl-2-C-methyl-D-erythritol kinase: ispE (NCTC9239_00660).
5) 2-Phospho-4-(cytidine 5'-diphospho)-2-C-methyl-D-erythritol => 2-C-Methyl-D-erythritol 2,4-cyclodiphosphate. 2-Phospho-4-(cytidine 5'-diphospho)-2-C-methyl-D-erythritol <=> 2-C-Methyl-D-erythritol 2,4-cyclodiphosphate + CMP (R05637, EC 4.6.1.12). Catalysed by 2-C-methyl-D-erythritol 4-phosphate cytidylyltransferase / 2-C-methyl-D-erythritol 2,4-cyclodiphosphate synthase: ispDF.
6) 2-C-Methyl-D-erythritol 2,4-cyclodiphosphate => 1-Hydroxy-2-methyl-2-butenyl 4-diphosphate. 2-C-Methyl-D-erythritol 2,4-cyclodiphosphate + 2 Reduced ferredoxin <=> 1-Hydroxy-2-methyl-2-butenyl 4-diphosphate + H2O + 2 Oxidized ferredoxin (R08689, EC 1.17.7.1). Catalysed by (E)-4-hydroxy-3-methylbut-2-enyl-diphosphate synthase: ispG (NCTC9239_02958). Alternatively: 1-Hydroxy-2-methyl-2-butenyl 4-diphosphate + H2O + Oxidized flavodoxin <=> 2-C-Methyl-D-erythritol 2,4-cyclodiphosphate + Reduced flavodoxin (R10859, EC 1.17.7.3). Catalysed by (E)-4-hydroxy-3-methylbut-2-enyl-diphosphate synthase: ispG.
7) 1-Hydroxy-2-methyl-2-butenyl 4-diphosphate => Isopentenyl diphosphate. 1-Hydroxy-2-methyl-2-butenyl 4-diphosphate + 2 Reduced ferredoxin + 2 H+ <=> Isopentenyl diphosphate + 2 Oxidized ferredoxin + H2O (R05884, EC 1.17.7.4). Catalysed by 4-hydroxy-3-methylbut-2-en-1-yl diphosphate reductase: ispH (NCTC9239_02626).
8) Isopentenyl diphosphate <=> Dimethylallyl diphosphate (R01123, EC 5.3.3.2). Catalysed by isopentenyl-diphosphate Delta-isomerase: fni (NCTC9239_01796).

C10-C20 isoprenoid biosynthesis, bacteria (module M00364, complete in this genome):
1) Dimethylallyl diphosphate + Isopentenyl diphosphate => Geranyl diphosphate. Dimethylallyl diphosphate + Isopentenyl diphosphate <=> Diphosphate + Geranyl diphosphate (R01658, EC 2.5.1.1). Catalysed by farnesyl diphosphate synthase: NCTC9239_02379.
2) Geranyl diphosphate + Isopentenyl diphosphate => trans,trans-Farnesyl diphosphate. Geranyl diphosphate + Isopentenyl diphosphate <=> Diphosphate + trans,trans-Farnesyl diphosphate (R02003, EC 2.5.1.10). Catalysed by farnesyl diphosphate synthase: NCTC9239_02379.
3) trans,trans-Farnesyl diphosphate + Isopentenyl diphosphate => Geranylgeranyl diphosphate. Reaction R02061. No gene is listed for this step.

Further reactions:
* Acetyl-CoA <=> Acetoacetyl-CoA. 2 Acetyl-CoA <=> CoA + Acetoacetyl-CoA (R00238, EC 2.3.1.9). Catalysed by acetyl-CoA C-acetyltransferase: fadA_1 (NCTC9239_00072), phbA_1 (NCTC9239_00894), thlA_1 (NCTC9239_00895), fadA_2 (NCTC9239_02207), NCTC9239_02321, phbA_2 (NCTC9239_02322), phbA_3 (NCTC9239_02827), phbA_4 (NCTC9239_02829).
* trans-Anhydromevalonate 5-phosphate => Isopentenyl phosphate. trans-Anhydromevalonate 5-phosphate <=> Isopentenyl phosphate + CO2 (R12895, EC 4.1.1.126). Catalysed by flavin prenyltransferase: bsdB (NCTC9239_00872).
* 1-Hydroxy-2-methyl-2-butenyl 4-diphosphate => Dimethylallyl diphosphate. Dimethylallyl diphosphate + 2 Oxidized ferredoxin + H2O <=> 1-Hydroxy-2-methyl-2-butenyl 4-diphosphate + 2 Reduced ferredoxin + 2 H+ (R08210, EC 1.17.7.4). Catalysed by 4-hydroxy-3-methylbut-2-en-1-yl diphosphate reductase: ispH.
* trans,trans-Farnesyl diphosphate => di-trans,poly-cis-Undecaprenyl diphosphate. trans,trans-Farnesyl diphosphate + 8 Isopentenyl diphosphate <=> di-trans,poly-cis-Undecaprenyl diphosphate + 8 Diphosphate (R06447, EC 2.5.1.31). Catalysed by undecaprenyl diphosphate synthase: uppS (NCTC9239_01878).
* trans,trans-Farnesyl diphosphate => all-trans-Octaprenyl diphosphate. trans,trans-Farnesyl diphosphate + 5 Isopentenyl diphosphate <=> all-trans-Octaprenyl diphosphate + 5 Diphosphate (R09248, EC 2.5.1.90). Catalysed by octaprenyl-diphosphate synthase: ispB (NCTC9239_01820).

Modules complete in this genome:
* C10-C20 isoprenoid biosynthesis, bacteria (M00364)
* C5 isoprenoid biosynthesis, non-mevalonate pathway (M00096)
